Fe-Mo cofactor biosynthesis in Fluviispira multicolorata

Class: Cofactor biosynthesis. Proteins placed by automatic annotation (unreviewed entries).

Other members. Genes: GCL57_11990 (A0A833N2K8)
